Pathway: Quorum sensing - Aminipila luticellarii
KEGG pathway amij02024
Organism: Aminipila luticellarii (Prokaryotes > Bacteria > Clostridia > Aminipila)
Genes are placed on KEGG's reference pathway by orthology. The organism may not use every step.
Class: Cellular Processes > Cellular community - prokaryotes

Genes:
* EQM06_07075: response regulator transcription factor [K07667]
* EQM06_05760: amino acid permease [K20265]
* EQM06_05135: ABC transporter substrate-binding protein [K01999]
* EQM06_10415: amino acid ABC transporter substrate-binding protein [K01999]
* EQM06_10825: hypothetical protein [K01999]
* EQM06_05140: branched-chain amino acid ABC transporter permease [K01997]
* EQM06_10420: branched-chain amino acid ABC transporter permease [K01997]
* EQM06_05145: branched-chain amino acid ABC transporter permease [K01998]
* EQM06_10425: branched-chain amino acid ABC transporter permease [K01998]
* EQM06_05150: ABC transporter ATP-binding protein [K01995]
* EQM06_10430: ABC transporter ATP-binding protein [K01995]
* EQM06_05155: ABC transporter ATP-binding protein [K01996]
* EQM06_10435: ABC transporter ATP-binding protein [K01996]
* EQM06_06775: long-chain fatty acid--CoA ligase [K01897; EC 6.2.1.3]
* EQM06_10885: long-chain fatty acid--CoA ligase [K01897; EC 6.2.1.3]
* EQM06_10890: long-chain fatty acid--CoA ligase [K01897; EC 6.2.1.3]
* EQM06_04055: endoglucanase [K01218; EC 3.2.1.78]
* ribD (EQM06_07575): bifunctional diaminohydroxyphosphoribosylaminopyrimidine deaminase/5-amino-6-(5-phosphoribosylamino)uracil reductase RibD [K11752; EC 3.5.4.26, 1.1.1.193]
* EQM06_11495: DMT family transporter [K09936]
* EQM06_02065: hypothetical protein [K07813]
* EQM06_05200: ABC transporter substrate-binding protein [K02035]
* EQM06_06360: hypothetical protein [K02035]
* EQM06_06820: hypothetical protein [K02035]
* EQM06_05205: ABC transporter permease [K02033]
* EQM06_06840: ABC transporter permease [K02033]
* EQM06_05210: ABC transporter permease [K02034]
* EQM06_06835: ABC transporter permease [K02034]
* EQM06_05215: ABC transporter ATP-binding protein [K02031]
* EQM06_06830: ABC transporter ATP-binding protein [K02031]
* EQM06_06825: ABC transporter ATP-binding protein [K02032]
* EQM06_12795: YidC/Oxa1 family membrane protein insertase [K03217]
* secF (EQM06_06335): protein translocase subunit SecF [K12257]
* secE (EQM06_10010): preprotein translocase subunit SecE [K03073]
* secG (EQM06_08290): preprotein translocase subunit SecG [K03075]
* secY (EQM06_01860): preprotein translocase subunit SecY [K03076]
* yajC (EQM06_06345): preprotein translocase subunit YajC [K03210]
* secA (EQM06_11565): preprotein translocase subunit SecA [K03070; EC 7.4.2.8]
* ftsY (EQM06_03790): signal recognition particle-docking protein FtsY [K03110]
* EQM06_07860: signal recognition particle protein [K03106; EC 3.6.5.4]
* spo0A (EQM06_06055): sporulation transcription factor Spo0A [K07699]
